L-phenylalanine degradation in Trinickia symbiotica

Class: Amino-acid degradation. Proteins placed by automatic annotation (unreviewed entries).

Sub-pathway: acetoacetate and fumarate from L-phenylalanine
Step 4 of 6: homogentisate 1,2-dioxygenase (EC 1.13.11.5). Genes: hmgA (C0Z20_15655, A0A2N7X1Z3)
  homogentisate + O2 = 4-maleylacetoacetate + H(+) [RHEA:15449]
